Organism: Anthoceros agrestis
Source: MapMan bin assignment (PLAZA 5.0)

Genes assigned to this bin (1):
- AagrBONN_evm.TU.Sc2ySwM_228.2416

MapMan bin: Photosynthesis > calvin cycle > ribulose-1,5-bisphosphat carboxylase/oxygenase (RuBisCo) activity > RuBisCo regulation > lysine N-methyltransferase (RbcMT)
Identifier: 1.2.1.3.1
Parent bin: Photosynthesis > calvin cycle > ribulose-1,5-bisphosphat carboxylase/oxygenase (RuBisCo) activity > RuBisCo regulation
